A KEGG organism pathway
Organism: Candidatus Ishikawaella capsulata (Prokaryotes > Bacteria > Enterobacteria > Ishikawella)
Projected from a reference pathway through KEGG orthologs, so not all of it need apply to this organism.

Reactions:
- D-Fructose 6-phosphate => D-Fructose 1,6-bisphosphate. ATP + D-Fructose 6-phosphate <=> ADP + D-Fructose 1,6-bisphosphate (R00756, EC 2.7.1.11). Catalysed by 6-phosphofructokinase 1: pfkA (ICMP_645).
- D-Fructose 1,6-bisphosphate <=> D-Glyceraldehyde 3-phosphate. D-Fructose 1,6-bisphosphate <=> Glycerone phosphate + D-Glyceraldehyde 3-phosphate (R01068, EC 4.1.2.13). Catalysed by fructose-bisphosphate aldolase, class II: fbaA (ICMP_152).
- D-Glyceraldehyde 3-phosphate <=> Glycerone phosphate (R01015, EC 5.3.1.1). Catalysed by triosephosphate isomerase (TIM): tpiA (ICMP_644).
- D-Fructose 1-phosphate <=> Glycerone phosphate + D-Glyceraldehyde (R02568, EC 4.1.2.13). Catalysed by fructose-bisphosphate aldolase, class II: fbaA.

The pathway described above: Fructose and mannose metabolism - Candidatus Ishikawaella capsulata
KEGG pathway icp00051
Class: Metabolism > Carbohydrate metabolism
